tRNA modification in Akkermansia muciniphila ATCC BAA-835

Genome GCF_000020225.1 (Verrucomicrobiota); 33 of 67 orthologous groups present.

- DusA, tRNA-dihydrouridine synthase (COG0042; EC 1.3.1.91): AMUC_RS08485 (WP_012420622.1, 334 aa), AMUC_RS08785 (WP_012420680.1, 352 aa)
  (1) 5,6-dihydrouridine(20) in tRNA + NADP(+) = uridine(20) in tRNA + NADPH + H(+). (2) 5,6-dihydrouridine(20) in tRNA + NAD(+) = uridine(20) in tRNA + NADH + H(+)
- MiaA, tRNA A37 N6-isopentenylltransferase MiaA (COG0324; EC 2.5.1.75): AMUC_RS03500 (WP_012419694.1, 294 aa)
  adenosine(37) in tRNA + dimethylallyl diphosphate = N(6)-dimethylallyladenosine(37) in tRNA + diphosphate
- MiaB, tRNA A37 methylthiotransferase MiaB (COG0621; EC 2.8.4.3): AMUC_RS04600 (WP_012419897.1, 458 aa), AMUC_RS08670 (WP_012420658.1, 452 aa)
  N(6)-dimethylallyladenosine(37) in tRNA + (sulfur carrier)-SH + AH2 + 2 S-adenosyl-L-methionine = 2-methylsulfanyl-N(6)-dimethylallyladenosine(37) in tRNA + (sulfur carrier)-H + 5'-deoxyadenosine + L-methionine + A + S-adenosyl-L-homocysteine + 2 H(+)
- TsaB, tRNA A37 threonylcarbamoyladenosine modification protein TsaB (COG1214): AMUC_RS08410 (WP_012420607.1, 222 aa)
- TsaC, tRNA A37 threonylcarbamoyladenosine synthetase subunit TsaC/SUA5/YrdC (COG0009; EC 2.7.7.87): AMUC_RS01535 (WP_012419327.1, 348 aa)
  L-threonine + hydrogencarbonate + ATP = L-threonylcarbamoyladenylate + diphosphate + H2O
- TsaD, tRNA A37 threonylcarbamoyltransferase TsaD (COG0533; EC 2.3.1.234): AMUC_RS05620 (WP_012420090.1, 360 aa)
  L-threonylcarbamoyladenylate + adenosine(37) in tRNA = N(6)-L-threonylcarbamoyladenosine(37) in tRNA + AMP + H(+)
- TsaE, tRNA A37 threonylcarbamoyladenosine biosynthesis protein TsaE (COG0802): AMUC_RS02655 (WP_012419536.1, 149 aa)
- TcdA, tRNA A37 threonylcarbamoyladenosine dehydratase (COG1179): AMUC_RS00430 (WP_012419133.1, 264 aa)
- TrmB, tRNA G46 N7-methylase TrmB (COG0220; EC 2.1.1.33): AMUC_RS01580 (WP_012419334.1, 198 aa)
  guanosine(46) in tRNA + S-adenosyl-L-methionine = N(7)-methylguanosine(46) in tRNA + S-adenosyl-L-homocysteine
- TrmD, tRNA G37 N-methylase TrmD (COG0336; EC 2.1.1.228): AMUC_RS01360 (WP_012419302.1, 239 aa)
  guanosine(37) in tRNA + S-adenosyl-L-methionine = N(1)-methylguanosine(37) in tRNA + S-adenosyl-L-homocysteine + H(+)
- MnmA, tRNA U34 2-thiouridine synthase MnmA/TrmU, contains the PP-loop ATPase domain (COG0482; EC 2.8.1.13): AMUC_RS03510 (WP_012419696.1, 357 aa)
  S-sulfanyl-L-cysteinyl-[protein] + uridine(34) in tRNA + AH2 + ATP = 2-thiouridine(34) in tRNA + L-cysteinyl-[protein] + A + AMP + diphosphate + H(+)
- MnmE, tRNA U34 5-carboxymethylaminomethyl modifying GTPase MnmE/TrmE (COG0486): AMUC_RS03515 (WP_012419697.1, 449 aa)
- MnmG, tRNA U34 5-carboxymethylaminomethyl modifying enzyme MnmG/GidA (COG0445): AMUC_RS04380 (WP_012419860.1, 628 aa)
- PcnB, tRNA nucleotidyltransferase/poly(A) polymerase (COG0617; EC 2.7.7.72): AMUC_RS12680 (WP_123038955.1, 460 aa)
  a tRNA precursor + 2 CTP + ATP = a tRNA with a 3' CCA end + 3 diphosphate
- QueA, S-adenosylmethionine:tRNA-ribosyltransferase-isomerase (queuine synthetase) (COG0809; EC 2.4.99.17): AMUC_RS03875 (WP_012419765.1, 329 aa)
  7-aminomethyl-7-carbaguanosine(34) in tRNA + S-adenosyl-L-methionine = epoxyqueuosine(34) in tRNA + adenine + L-methionine + 2 H(+)
- QueC, 7-cyano-7-deazaguanine synthase (queuosine biosynthesis) (COG0603; EC 6.3.4.20): AMUC_RS10065 (WP_012420913.1, 223 aa)
  7-carboxy-7-carbaguanine + NH4(+) + 2 ATP = 7-cyano-7-carbaguanine + 2 AMP + 2 diphosphate + 2 H(+)
- QueD, 6-pyruvoyl-tetrahydropterin synthase (COG0720; EC 4.1.2.50): AMUC_RS11450 (WP_012421168.1, 150 aa)
  7,8-dihydroneopterin 3'-triphosphate + H2O = 6-carboxy-5,6,7,8-tetrahydropterin + triphosphate + acetaldehyde + 2 H(+)
- QueE, 7-carboxy-7-deazaguanine synthase NrdG/QueE (COG0602; EC:4.3.99.3): AMUC_RS03845 (WP_012419759.1, 227 aa)
  6-carboxy-5,6,7,8-tetrahydropterin + H(+) = 7-carboxy-7-carbaguanine + NH4(+)
- QueFC, NADPH-dependent 7-cyano-7-deazaguanine reductase QueF, C-terminal domain (COG0780; EC 1.7.1.13): AMUC_RS10070 (WP_012420914.1, 136 aa)
  7-aminomethyl-7-carbaguanine + 2 NADP(+) = 7-cyano-7-carbaguanine + 2 NADPH + 3 H(+)
- QueG, Epoxyqueuosine reductase QueG (queuosine biosynthesis) (COG1600; EC 1.17.99.6): AMUC_RS02430 (WP_204223447.1, 338 aa)
  epoxyqueuosine(34) in tRNA + AH2 = queuosine(34) in tRNA + A + H2O
- Gcd14, tRNA A58 N-methylase Trm61 (COG2519; EC 2.1.1.220): AMUC_RS05165 (WP_042448851.1, 191 aa)
  adenosine(58) in tRNA + S-adenosyl-L-methionine = N(1)-methyladenosine(58) in tRNA + S-adenosyl-L-homocysteine + H(+)
- SpoU, tRNA G18 (ribose-2'-O)-methylase SpoU (COG0566; EC 2.1.1.34): AMUC_RS05795 (WP_099421498.1, 191 aa)
  guanosine(18) in tRNA + S-adenosyl-L-methionine = 2'-O-methylguanosine(18) in tRNA + S-adenosyl-L-homocysteine + H(+)
- TadA, tRNA(Arg) A34 adenosine deaminase TadA (COG0590; EC 3.5.4.33): AMUC_RS05865 (WP_012420134.1, 181 aa)
  adenosine(34) in tRNA + H2O + H(+) = inosine(34) in tRNA + NH4(+)
- RluF, tRNA(Tyr)-35 pseudouridylate synthase RluF (COG1187): AMUC_RS07725 (WP_012420479.1, 230 aa), AMUC_RS08440 (WP_232053431.1, 202 aa), AMUC_RS12280 (WP_012419300.1, 467 aa)
- Tgt, Queuine/archaeosine tRNA-ribosyltransferase (COG0343; EC 2.4.2.29): AMUC_RS01575 (WP_012419333.1, 377 aa)
  7-aminomethyl-7-carbaguanine + guanosine(34) in tRNA = 7-aminomethyl-7-carbaguanosine(34) in tRNA + guanine
- TilS, tRNA(Ile)-lysidine synthase TilS/MesJ or tRNA-C32 2-thiocytidine synthase TtcA (COG0037; EC 6.3.4.19;EC 2.8.1.-): AMUC_RS12065 (WP_012420466.1, 334 aa)
  cytidine(34) in tRNA(Ile2) + L-lysine + ATP = lysidine(34) in tRNA(Ile2) + AMP + diphosphate + H(+)
- Trm4, tRNA-C34 or C48 C5-methylase Trm4/Trm9 (COG0144; EC:2.1.1.229;EC 2.1.1.-): AMUC_RS00585 (WP_012419158.1, 322 aa), AMUC_RS11810 (WP_012419613.1, 412 aa)
  5-(carboxymethyl)uridine(34) in tRNA + S-adenosyl-L-methionine = 5-(2-methoxy-2-oxoethyl)uridine(34) in tRNA + S-adenosyl-L-homocysteine
- TrmA, tRNA/tmRNA/rRNA uracil-C5-methylase, TrmA/RlmC/RlmD family (COG2265; EC 2.1.1.35;EC 2.1.1.189;EC 2.1.1.190): AMUC_RS04605 (WP_012419898.1, 407 aa)
  uridine(54) in tRNA + S-adenosyl-L-methionine = 5-methyluridine(54) in tRNA + S-adenosyl-L-homocysteine + H(+); uridine(747) in 23S rRNA + S-adenosyl-L-methionine = 5-methyluridine(747) in 23S rRNA + S-adenosyl-L-homocysteine + H(+); uridine(1939) in 23S rRNA + S-adenosyl-L-methionine = 5-methyluridine(1939) in 23S rRNA + S-adenosyl-L-homocysteine + H(+)
- TapT, tRNA-U47 aminocarboxypropyltransferase TapT (COG1187; EC:2.5.1.25): AMUC_RS07725 (WP_012420479.1, 230 aa), AMUC_RS08440 (WP_232053431.1, 202 aa), AMUC_RS12280 (WP_012419300.1, 467 aa)
  a uridine in tRNA + S-adenosyl-L-methionine = a 3-[(3S)-3-amino-3-carboxypropyl]uridine in tRNA + S-methyl-5'-thioadenosine + H(+)
- TrmL, tRNA(Leu) C34 or U34 (ribose-2'-O)-methylase TrmL, contains SPOUT domain (COG0219; EC 2.1.1.207): AMUC_RS08420 (WP_012420609.1, 154 aa)
  (1) cytidine(34) in tRNA + S-adenosyl-L-methionine = 2'-O-methylcytidine(34) in tRNA + S-adenosyl-L-homocysteine + H(+). (2) 5-carboxymethylaminomethyluridine(34) in tRNA(Leu) + S-adenosyl-L-methionine = 5-carboxymethylaminomethyl-2'-O-methyluridine(34) in tRNA(Leu) + S-adenosyl-L-homocysteine + H(+)
- TrmO, tRNA (Thr-GGU) A37 N6-methylase (COG1720; EC 2.1.1.-): AMUC_RS00640 (WP_012419170.1, 228 aa)
- TruA, tRNA-U38,U39,U40 pseudouridine synthase TruA (COG0101; EC 5.4.99.12): AMUC_RS02165 (WP_012419443.1, 265 aa)
  uridine(38/39/40) in tRNA = pseudouridine(38/39/40) in tRNA
- TruB, tRNA-U55 pseudouridine synthase TruB (COG0130; EC 5.4.99.25): AMUC_RS04045 (WP_012419800.1, 244 aa)
  uridine(55) in tRNA = pseudouridine(55) in tRNA
Not found in this genome: MiaE (COG4445), Bud32 (COG3642), Pcc1 (COG2892), Trm11 (COG1041), MnmC (COG4121), CCA1 (COG1746), Cgi121 (COG1617), Pus10 (COG1258), SEN2 (COG1676), SelU (COG2603), Tan1 (COG1818), Thg1 (COG4021), TiaS (COG1571), TmcA (COG1444), TmcAL (COG1323), Trl1 (COG5324), Trm5 (COG2520), Trm7 (COG0293), TrmFO (COG1206), TrmJ (COG0565), Dcm (COG0270), CmoB (COG0500), CmoM (COG2227), TrmK (COG2384), TrmN6 (COG4123), TrmR (COG4122), TrmY (COG1901), Trm1 (COG1867), Trm10 (COG2419), Trm14 (COG0116), TruD (COG0585), Tyw1 (COG0731), Tyw3 (COG1590),  (COG2117)
